Gut microbiome atlas model msp_0922: D-Glutamine and D-glutamate metabolism
Organism: unclassified Ruminococcaceae (metagenomic species pangenome msp_0922)
3 reactions.
The model file names no subsystems; reactions are grouped by the subsystem or pathway that their identifiers have in BiGG, VMH, KEGG or MetaCyc, so a group may be only a fragment of its pathway.

1. L-Glutamate racemase, EC 5.1.1.3
   L-Glutamate <=> D-Glutamate  (cytosol)

2. UDP-N-acetylmuramoyl-L-alanine:D-glutamate ligase(ADP-forming), EC 6.3.2.9
   ATP + D-Glutamate + UDP-N-acetylmuramoyl-L-alanine => ADP + Phosphate + H+ + UDP-N-acetylmuramoyl-L-alanyl-D-glutamate  (cytosol)

3. UDP-N-acetylmuramate:L-alanine ligase (ADP-forming), EC 6.3.2.8
   ATP + L-Alanine + UDP-MurNAc => ADP + Phosphate + H+ + UDP-N-acetylmuramoyl-L-alanine  (cytosol)